Glyoxylate and dicarboxylate metabolism - Paraburkholderia caledonica
KEGG pathway pcj00630
Organism: Paraburkholderia caledonica (Prokaryotes > Bacteria > Betaproteobacteria > Paraburkholderia)
The steps and any description are KEGG's general ones. This genome's genes are matched to them by orthology.
Class: Metabolism > Carbohydrate metabolism

## Glyoxylate cycle (module M00012, complete in this genome)
1) Acetyl-CoA + Oxaloacetate <=> Citrate. Citrate + CoA <=> Acetyl-CoA + H2O + Oxaloacetate (R00351, EC 2.3.3.1). Catalysed by citrate synthase: gltA (CUJ87_27395), CUJ87_13720.
2) Citrate <=> cis-Aconitate. Citrate <=> cis-Aconitate + H2O (R01325, EC 4.2.1.3). Catalysed by aconitate hydratase: acnA (CUJ87_27455).
3) cis-Aconitate <=> Isocitrate. Isocitrate <=> cis-Aconitate + H2O (R01900, EC 4.2.1.3). Catalysed by aconitate hydratase: acnA.
4) Isocitrate => Glyoxylate. Isocitrate <=> Succinate + Glyoxylate (R00479, EC 4.1.3.1). Catalysed by isocitrate/methylisocitrate lyase: CUJ87_06150.
5) Acetyl-CoA + Glyoxylate <=> (S)-Malate. (S)-Malate + CoA <=> Acetyl-CoA + H2O + Glyoxylate (R00472, EC 2.3.3.9). Catalysed by malate synthase: CUJ87_08050, CUJ87_06130.
6) (S)-Malate <=> Oxaloacetate. (S)-Malate + NAD+ <=> Oxaloacetate + NADH + H+ (R00342, EC 1.1.1.37). Catalysed by malate dehydrogenase: CUJ87_27430.

## Photorespiration (module M00532, partly present)
1) D-Ribulose 1,5-bisphosphate => 2-Phosphoglycolate + 3-Phospho-D-glycerate. D-Ribulose 1,5-bisphosphate + Oxygen <=> 3-Phospho-D-glycerate + 2-Phosphoglycolate (R03140, EC 4.1.1.39). Catalysed by ribulose-bisphosphate carboxylase large chain: rbcL (CUJ87_23500); ribulose-bisphosphate carboxylase small chain: CUJ87_23495.
2) 2-Phosphoglycolate => Glycolate. 2-Phosphoglycolate + H2O <=> Glycolate + Orthophosphate (R01334, EC 3.1.3.18). Catalysed by phosphoglycolate phosphatase: CUJ87_15240, CUJ87_12480, gph (CUJ87_23620).
3) Glycolate + Oxygen <=> Glyoxylate + Hydrogen peroxide (R00475, EC 1.1.3.15). Catalysed by glycolate dehydrogenase FAD-linked subunit: CUJ87_02245; glycolate dehydrogenase FAD-binding subunit: CUJ87_02240; glycolate dehydrogenase iron-sulfur subunit: CUJ87_02235.
4) Hydrogen peroxide => Oxygen. 2 Hydrogen peroxide <=> Oxygen + 2 H2O (R00009, EC 1.11.1.6). Catalysed by catalase: CUJ87_18680, CUJ87_20015, CUJ87_02210.
5) From the product of step 3: Glyoxylate + L-Glutamate => 2-Oxoglutarate + Glycine. Glycine + 2-Oxoglutarate <=> Glyoxylate + L-Glutamate (R00372, EC 2.6.1.44). Catalysed by alanine-glyoxylate transaminase / serine-glyoxylate transaminase / serine-pyruvate transaminase: CUJ87_02570, CUJ87_27865.
- Alternative to step 5: Glyoxylate => Glycine. L-Alanine + Glyoxylate <=> Pyruvate + Glycine (R00369, EC 2.6.1.44). Catalysed by alanine-glyoxylate transaminase / serine-glyoxylate transaminase / serine-pyruvate transaminase: CUJ87_02570, CUJ87_27865.
6) Glycine => L-Serine. 5,10-Methylenetetrahydrofolate + Glycine + H2O <=> Tetrahydrofolate + L-Serine (R00945, EC 2.1.2.1). Catalysed by glycine hydroxymethyltransferase: glyA (CUJ87_20305), glyA (CUJ87_02450).
7) L-Serine + Glyoxylate <=> Hydroxypyruvate + Glycine (R00588, EC 2.6.1.45). Catalysed by alanine-glyoxylate transaminase / serine-glyoxylate transaminase / serine-pyruvate transaminase: CUJ87_02570, CUJ87_27865.
8) Hydroxypyruvate => D-Glycerate. D-Glycerate + NAD+ <=> Hydroxypyruvate + NADH + H+ (R01388, EC 1.1.1.81). Catalysed by glyoxylate/hydroxypyruvate/2-ketogluconate reductase: CUJ87_09030, CUJ87_12520; glyoxylate/hydroxypyruvate reductase: CUJ87_29940. Alternatively: D-Glycerate + NADP+ <=> Hydroxypyruvate + NADPH + H+ (R01392, EC 1.1.1.79, 1.1.1.81). Catalysed by glyoxylate/hydroxypyruvate/2-ketogluconate reductase: CUJ87_09030, CUJ87_12520; glyoxylate/hydroxypyruvate reductase: CUJ87_29940.
9) D-Glycerate => 3-Phospho-D-glycerate. Reaction R01514. No gene is listed for this step.
10) From the product of step 7: Glycine => Ammonia. Glycine + Tetrahydrofolate + NAD+ <=> 5,10-Methylenetetrahydrofolate + Ammonia + CO2 + NADH + H+ (R01221, EC 1.4.1.27). Catalysed by glycine cleavage system P protein (glycine dehydrogenase): gcvP (CUJ87_16850); dihydrolipoyl dehydrogenase: lpdA (CUJ87_05580), lpdA (CUJ87_09650), lpdA (CUJ87_32560); glycine cleavage system T protein (aminomethyltransferase): gcvT (CUJ87_16840); glycine cleavage system H protein: gcvH (CUJ87_16845).

## Further reactions
- Acetyl-CoA => Acetoacetyl-CoA. 2 Acetyl-CoA <=> CoA + Acetoacetyl-CoA (R00238, EC 2.3.1.9). Catalysed by acetyl-CoA C-acetyltransferase: CUJ87_03010, CUJ87_07825, CUJ87_01030, CUJ87_07505, CUJ87_07530, CUJ87_09575.
- Acetoacetyl-CoA => (R)-3-Hydroxybutanoyl-CoA. (R)-3-Hydroxybutanoyl-CoA + NADP+ <=> Acetoacetyl-CoA + NADPH + H+ (R01977, EC 1.1.1.36). Catalysed by acetoacetyl-CoA reductase: CUJ87_07510.
- (R)-3-Hydroxybutanoyl-CoA => Crotonoyl-CoA. (R)-3-Hydroxybutanoyl-CoA <=> Crotonoyl-CoA + H2O (R03027, EC 4.2.1.55). Catalysed by 3-hydroxybutyryl-CoA dehydratase: CUJ87_25265.
- Glyoxylate => 2-Hydroxy-3-oxopropanoate. 2 Glyoxylate <=> 2-Hydroxy-3-oxopropanoate + CO2 (R00013, EC 4.1.1.47). Catalysed by tartronate-semialdehyde synthase: gcl (CUJ87_07195).
- Formate <=> CO2. Formate + NAD+ <=> H+ + CO2 + NADH (R00519, EC 1.17.1.9). Catalysed by formate dehydrogenase major subunit: CUJ87_12955; formate dehydrogenase iron-sulfur subunit: CUJ87_12950; formate dehydrogenase subunit delta: CUJ87_12960; formate dehydrogenase subunit gamma: CUJ87_12945.
- Formyl-CoA => Oxalyl-CoA + Formate. Formyl-CoA + Oxalate <=> Formate + Oxalyl-CoA (R07290, EC 2.8.3.16). Catalysed by formyl-CoA transferase: frc (CUJ87_30150).
- Glycolaldehyde <=> Glycolate. Glycolaldehyde + NAD+ + H2O <=> Glycolate + NADH + H+ (R01333, EC 1.2.1.21). Catalysed by lactaldehyde dehydrogenase / glycolaldehyde dehydrogenase: CUJ87_08100.
- Glycolate <=> Glyoxylate. Glycolate + NADP+ <=> Glyoxylate + NADPH + H+ (R00465, EC 1.1.1.79). Catalysed by glyoxylate/hydroxypyruvate/2-ketogluconate reductase: CUJ87_09030, CUJ87_12520; glyoxylate/hydroxypyruvate reductase: CUJ87_29940.
- Glycolate => Glyoxylate. Glycolate + Acceptor <=> Glyoxylate + Reduced acceptor (R00476, EC 1.1.99.14). Catalysed by glycolate dehydrogenase FAD-linked subunit: CUJ87_02245; glycolate dehydrogenase FAD-binding subunit: CUJ87_02240; glycolate dehydrogenase iron-sulfur subunit: CUJ87_02235.
- L-Glutamate => L-Glutamine. ATP + L-Glutamate + Ammonia <=> ADP + Orthophosphate + L-Glutamine (R00253, EC 6.3.1.2). Catalysed by glutamine synthetase: CUJ87_08390, CUJ87_29365, glnA (CUJ87_05500).
- Hydroxypyruvate <=> 2-Hydroxy-3-oxopropanoate (R01394, EC 5.3.1.22). Catalysed by hydroxypyruvate isomerase: hyi (CUJ87_07190).
- D-Glycerate <=> 2-Hydroxy-3-oxopropanoate. D-Glycerate + NAD+ <=> 2-Hydroxy-3-oxopropanoate + NADH + H+ (R01745, EC 1.1.1.60). Catalysed by 2-hydroxy-3-oxopropionate reductase: CUJ87_19445, CUJ87_03090.
- D-Glycerate <=> 2-Hydroxy-3-oxopropanoate. D-Glycerate + NADP+ <=> 2-Hydroxy-3-oxopropanoate + NADPH + H+ (R01747, EC 1.1.1.60). Catalysed by 2-hydroxy-3-oxopropionate reductase: CUJ87_19445, CUJ87_03090.
- D-Glycerate => 2-Phospho-D-glycerate. D-Glycerate + ATP <=> 2-Phospho-D-glycerate + ADP (R08572, EC 2.7.1.165). Catalysed by glycerate 2-kinase: CUJ87_07710; glycerate 2-kinase: CUJ87_32385.
- Acetate => Acetyl-CoA. ATP + Acetate + CoA <=> AMP + Diphosphate + Acetyl-CoA (R00235, EC 6.2.1.1). Catalysed by acetyl-CoA synthetase: CUJ87_22940, acs (CUJ87_24745), acs (CUJ87_10610).
- 4-Hydroxy-2-oxoglutarate <=> Pyruvate + Glyoxylate (R00470, EC 4.1.3.42). Catalysed by 2-dehydro-3-deoxyphosphogluconate aldolase / (4S)-4-hydroxy-2-oxoglutarate aldolase: CUJ87_14610.
- N-Formylderivatives => Formate. N-Formyl-L-glutamate + H2O <=> Formate + L-Glutamate (R00525, EC 3.5.1.68). Catalysed by N-formylglutamate deformylase: hutG (CUJ87_10125).
- N-Formylderivatives => Formate. 10-Formyltetrahydrofolate + H2O <=> Formate + Tetrahydrofolate (R00944, EC 3.5.1.10). Catalysed by formyltetrahydrofolate deformylase: purU (CUJ87_01705), purU (CUJ87_20355).
- N-Formylderivatives => Formate. L-Formylkynurenine + H2O <=> Formate + L-Kynurenine (R01959, EC 3.5.1.9). Catalysed by arylformamidase: kynB (CUJ87_13930).
- meso-Tartaric acid <=> 2-Hydroxy-3-oxosuccinate. meso-Tartaric acid + NAD+ <=> 2-Hydroxy-3-oxosuccinate + NADH + H+ (R02545, EC 1.1.1.93). Catalysed by tartrate dehydrogenase/decarboxylase / D-malate dehydrogenase: CUJ87_25010, CUJ87_29920, CUJ87_32390.
- (R,R)-Tartaric acid <=> 2-Hydroxy-3-oxosuccinate. (R,R)-Tartaric acid + NAD+ <=> 2-Hydroxy-3-oxosuccinate + NADH + H+ (R06180, EC 1.1.1.93). Catalysed by tartrate dehydrogenase/decarboxylase / D-malate dehydrogenase: CUJ87_25010, CUJ87_29920, CUJ87_32390.

## Compounds on the reference map, across all species
Oxygen; CO2; Ammonia; Pyruvate; Acetyl-CoA; L-Glutamate; 2-Oxoglutarate; Hydrogen peroxide; Acetate; Oxaloacetate; Glycine; Succinate; Glyoxylate; Formate; L-Glutamine; L-Serine; Succinyl-CoA; Propanoyl-CoA; Glycerone phosphate; Butanoyl-CoA; (S)-Malate; Citrate; Glycolate; Hydroxypyruvate; 3-Phospho-D-glycerate; Oxalate; D-Glycerate; Glycolaldehyde; Isocitrate; Oxalyl-CoA; Acetoacetyl-CoA; cis-Aconitate; meso-Tartaric acid; 2-Phospho-D-glycerate; (S)-Methylmalonyl-CoA; Formyl-CoA; Crotonoyl-CoA; Pentanoyl-CoA; (R,R)-Tartaric acid; Dihydroxyfumarate; 2-Phosphoglycolate; 4-Hydroxy-2-oxoglutarate; 2-Hydroxy-3-oxopropanoate; D-Ribulose 1,5-bisphosphate; (R)-Methylmalonyl-CoA; Ethylene glycol; Mesaconate; 3-Ethylmalate; 3-Oxalomalate; 3-Propylmalate; Formyl phosphate; 2-Hydroxy-3-oxoadipate; 2-Hydroxy-3-oxosuccinate; trans-2,3-Epoxysuccinate; (R)-3-Hydroxybutanoyl-CoA; L-threo-3-Methylaspartate; L-Malyl-CoA; L-erythro-3-Methylmalyl-CoA; 2-Methylfumaryl-CoA; N-Formylderivatives; (2S)-Ethylmalonyl-CoA; (2S)-Methylsuccinyl-CoA; (2R)-Ethylmalonyl-CoA; D-Ribulose 1-phosphate

## Modules complete in this genome
- Glyoxylate cycle (M00012)
- Glycine cleavage system (M00621)

## Related pathways
- Glycolysis / Gluconeogenesis; Citrate cycle (TCA cycle); Pentose phosphate pathway; Ascorbate and aldarate metabolism; Fatty acid degradation; Purine metabolism; Alanine, aspartate and glutamate metabolism; Glycine, serine and threonine metabolism; Pyruvate metabolism; Carbon fixation by Calvin cycle; Vitamin B6 metabolism; Nitrogen metabolism
